Organism: Aneurinibacillus danicus. Proteins placed by automatic annotation (unreviewed entries).

Sub-pathway: sulfite from sulfate
Step 1 of 3: sulfate adenylyltransferase (EC 2.7.7.4). Genes: sat_1 (ADA01nite_13620, A0A511V9H9), sat_2 (ADA01nite_31580, A0A511VCP0)
  sulfate + ATP + H(+) = adenosine 5'-phosphosulfate + diphosphate [RHEA:18133]
Step 2 of 3: adenylyl-sulfate kinase (EC 2.7.1.25). Genes: cysC (ADA01nite_13610, A0A511V6X6)
  adenosine 5'-phosphosulfate + ATP = 3'-phosphoadenylyl sulfate + ADP + H(+) [RHEA:24152]

Sub-pathway: hydrogen sulfide from sulfite (NADPH route)
Step 1 of 1: assimilatory sulfite reductase (NADPH) (EC 1.8.1.2). Genes: cysI (ADA01nite_28170, A0A511V8V1)
  hydrogen sulfide + 3 NADP(+) + 3 H2O = sulfite + 3 NADPH + 4 H(+) [RHEA:13801]

Pathway: hydrogen sulfide biosynthesis (sulfur metabolism) in Aneurinibacillus danicus.
